A KEGG organism pathway
Organism: Streptomyces hundungensis (Prokaryotes > Bacteria > Actinomycetota > Streptomyces)
Genes are placed on KEGG's reference pathway by orthology. The organism may not use every step.

## Reaction sequence 1 (genes listed for only part of it)
1) Chorismate => 2-Amino-2-deoxyisochorismate. 2-Amino-2-deoxyisochorismate + L-Glutamate <=> Chorismate + L-Glutamine (R08956, EC 2.6.1.86). Catalysed by 2-amino-4-deoxychorismate synthase: phnA (DWB77_04282), trpE_1 (DWB77_05612).
2) 2-Amino-2-deoxyisochorismate => (5S,6S)-6-Amino-5-hydroxycyclohexa-1,3-diene-1-carboxylate. 2-Amino-2-deoxyisochorismate + H2O <=> (5S,6S)-6-Amino-5-hydroxycyclohexa-1,3-diene-1-carboxylate + Pyruvate (R11463, EC 3.3.2.15). Catalysed by trans-2,3-dihydro-3-hydroxyanthranilic acid synthase: phzD (DWB77_04281).
3) (5S,6S)-6-Amino-5-hydroxycyclohexa-1,3-diene-1-carboxylate <=> (1R,6S)-6-Amino-5-oxocyclohex-2-ene-1-carboxylate (R09707, EC 5.3.3.17). Catalysed by trans-2,3-dihydro-3-hydroxyanthranilate isomerase: phzF_2 (DWB77_04284).
4) (1R,6S)-6-Amino-5-oxocyclohex-2-ene-1-carboxylate => (1R,5aS,6R)-4a-Hydroxy-1,4,4a,5,5a,6,9,10a-octahydrophenazine-1,6-dicarboxylate. 2 (1R,6S)-6-Amino-5-oxocyclohex-2-ene-1-carboxylate <=> (1R,5aS,6R)-4a-Hydroxy-1,4,4a,5,5a,6,9,10a-octahydrophenazine-1,6-dicarboxylate + H2O (R11568). Catalysed by phenazine biosynthesis protein: phzB2 (DWB77_04278).
5) (1R,5aS,6R)-4a-Hydroxy-1,4,4a,5,5a,6,9,10a-octahydrophenazine-1,6-dicarboxylate => (1R,6R)-1,4,5,5a,6,9-Hexahydrophenazine-1,6-dicarboxylate. (1R,5aS,6R)-4a-Hydroxy-1,4,4a,5,5a,6,9,10a-octahydrophenazine-1,6-dicarboxylate <=> (1R,6R)-1,4,5,5a,6,9-Hexahydrophenazine-1,6-dicarboxylate + H2O (R11569). Catalysed by phenazine biosynthesis protein: phzB2.
6) (1R,6R)-1,4,5,5a,6,9-Hexahydrophenazine-1,6-dicarboxylate => (1R,10aS)-1,4,10,10a-Tetrahydrophenazine-1-carboxylate. (1R,6R)-1,4,5,5a,6,9-Hexahydrophenazine-1,6-dicarboxylate + Oxygen <=> (1R,10aS)-1,4,10,10a-Tetrahydrophenazine-1-carboxylate + Hydrogen peroxide + CO2 (R11570). Non-enzymatic.
7) (1R,10aS)-1,4,10,10a-Tetrahydrophenazine-1-carboxylate => (10aS)-10,10a-Dihydrophenazine-1-carboxylate. (1R,10aS)-1,4,10,10a-Tetrahydrophenazine-1-carboxylate + Oxygen <=> (10aS)-10,10a-Dihydrophenazine-1-carboxylate + Hydrogen peroxide (R11491, EC 1.10.3.16). Catalysed by dihydrophenazinedicarboxylate synthase: phzG (DWB77_04285).
8) (10aS)-10,10a-Dihydrophenazine-1-carboxylate <=> 5,10-Dihydrophenazine-1-carboxylate (R11576). Non-enzymatic.
9) 5,10-Dihydrophenazine-1-carboxylate => Phenazine-1-carboxylate. 5,10-Dihydrophenazine-1-carboxylate + Oxygen <=> Phenazine-1-carboxylate + Hydrogen peroxide (R11577). Non-enzymatic.
10) Phenazine-1-carboxylate => 5-Methylphenazine-1-carboxylate. Reaction R11533. No gene is listed for this step.
11) 5-Methylphenazine-1-carboxylate => Pyocyanine. 5-Methylphenazine-1-carboxylate + NADH + Oxygen <=> Pyocyanine + NAD+ + CO2 + H2O (R11346, EC 1.14.13.218). Catalysed by 5-methylphenazine-1-carboxylate 1-monooxygenase: xlnD (DWB77_06919).

## Further reactions
  Chorismate => Anthranilate. Chorismate + L-Glutamine <=> Anthranilate + Pyruvate + L-Glutamate (R00986, EC 4.1.3.27). Catalysed by anthranilate synthase component I: sgcD (DWB77_02828), trpE_2 (DWB77_05688); anthranilate synthase component II: pabA (DWB77_02829).
  (1R,6R)-1,4,5,5a,6,9-Hexahydrophenazine-1,6-dicarboxylate => (1R,10aS)-1,4,10,10a-Tetrahydrophenazine-1,6-dicarboxylate. (1R,6R)-1,4,5,5a,6,9-Hexahydrophenazine-1,6-dicarboxylate + Oxygen <=> (1R,10aS)-1,4,10,10a-Tetrahydrophenazine-1,6-dicarboxylate + Hydrogen peroxide (R11489, EC 1.10.3.16). Catalysed by dihydrophenazinedicarboxylate synthase: phzG.
  (1R,10aS)-1,4,10,10a-Tetrahydrophenazine-1,6-dicarboxylate => (5aS)-5,5a-Dihydrophenazine-1,6-dicarboxylate. (1R,10aS)-1,4,10,10a-Tetrahydrophenazine-1,6-dicarboxylate + Oxygen <=> (5aS)-5,5a-Dihydrophenazine-1,6-dicarboxylate + Hydrogen peroxide (R11490, EC 1.10.3.16). Catalysed by dihydrophenazinedicarboxylate synthase: phzG.
  (1R)-1,4,5,10-Tetrahydrophenazine-1-carboxylate => 5,10-Dihydrophenazine-1-carboxylate. (1R)-1,4,5,10-Tetrahydrophenazine-1-carboxylate + Oxygen <=> 5,10-Dihydrophenazine-1-carboxylate + Hydrogen peroxide (R11492, EC 1.10.3.16). Catalysed by dihydrophenazinedicarboxylate synthase: phzG.
  Phenazine-1-carboxylate => 1-Hydroxyphenazine. Phenazine-1-carboxylate + NADH + Oxygen + H+ <=> 1-Hydroxyphenazine + NAD+ + CO2 + H2O (R11578, EC 1.14.13.218). Catalysed by 5-methylphenazine-1-carboxylate 1-monooxygenase: xlnD.

This pathway is Phenazine biosynthesis - Streptomyces hundungensis.
KEGG pathway shun00405
Class: Metabolism > Biosynthesis of other secondary metabolites
